# Ptchd4
Organism: Mus musculus (translated from human by orthology)
Identifier: E9QMK6

Regulation collected from pathway and interaction resources:
Ar (Androgen receptor) regulates transcription of Ptchd4 [HTRIdb; PMID 20610535]